Pathway: Lipopolysaccharide biosynthesis - Pseudomonas fortuita
KEGG pathway pfou00540
Organism: Pseudomonas fortuita (Prokaryotes > Bacteria > other Gammaproteobacteria > Pseudomonas)
Derived from the reference map by orthology, which does not show that the pathway is active here.
Class: Metabolism > Glycan biosynthesis and metabolism

Lipopolysaccharide (LPS) is the major component of the outer membrane of Gram-negative bacteria consisting of three domains: a hydrophobic anchor called lipid A, a non-repeating core oligosaccharide (OS) and a repetitive glycan polymer called O-antigen or O-polysaccharide (O-PS). The enzymes for the biosynthesis of lipid A are well conserved among Gram-negative bacterial species. The core OS connecting lipid A with O-antigen is divided into inner and outer parts. Five core types, K-12 and R1-R4, are identified in Escherichia coli, with the common inner part composed of Kdo (ketodeoxyoctulosonic acid) and Hep (heptose) residues and the outer part made of various sugar residues. O-antigen is the most variable part used for serotyping of pathogenic Escherichia coli, where about 170 types are known. All three domains are involved in toxicity, pathogenicity, antimicrobial resistance and other activities.

KDO2-lipid A biosynthesis, Raetz pathway, LpxL-LpxM type (module M00060, partly present):
1. UDP-N-acetyl-alpha-D-glucosamine => UDP-3-O-(3-hydroxytetradecanoyl)-N-acetylglucosamine. (3R)-3-Hydroxytetradecanoyl-[acyl-carrier protein] + UDP-N-acetyl-alpha-D-glucosamine <=> Acyl-carrier protein + UDP-3-O-(3-hydroxytetradecanoyl)-N-acetylglucosamine (R04567, EC 2.3.1.129). Catalysed by UDP-N-acetylglucosamine acyltransferase: lpxA (OZ911_05650).
2. UDP-3-O-(3-hydroxytetradecanoyl)-N-acetylglucosamine => UDP-3-O-(3-hydroxytetradecanoyl)-D-glucosamine. UDP-3-O-(3-hydroxytetradecanoyl)-N-acetylglucosamine + H2O <=> UDP-3-O-(3-hydroxytetradecanoyl)-D-glucosamine + Acetate (R04587, EC 3.5.1.108). Catalysed by UDP-3-O-[3-hydroxymyristoyl] N-acetylglucosamine deacetylase: lpxC (OZ911_23655).
3. UDP-3-O-(3-hydroxytetradecanoyl)-D-glucosamine => UDP-2,3-bis(3-hydroxytetradecanoyl)glucosamine. UDP-3-O-(3-hydroxytetradecanoyl)-D-glucosamine + (3R)-3-Hydroxytetradecanoyl-[acyl-carrier protein] <=> UDP-2,3-bis(3-hydroxytetradecanoyl)glucosamine + Acyl-carrier protein (R04550, EC 2.3.1.191). Catalysed by UDP-3-O-[3-hydroxymyristoyl] glucosamine N-acyltransferase: lpxD (OZ911_05640).
4. UDP-2,3-bis(3-hydroxytetradecanoyl)glucosamine => Lipid X. UDP-2,3-bis(3-hydroxytetradecanoyl)glucosamine + H2O <=> UMP + Lipid X (R04549, EC 3.6.1.54). Catalysed by UDP-2,3-diacylglucosamine hydrolase: OZ911_13150.
5. UDP-2,3-bis(3-hydroxytetradecanoyl)glucosamine + Lipid X => Lipid A disaccharide. UDP-2,3-bis(3-hydroxytetradecanoyl)glucosamine + Lipid X <=> UDP + Lipid A disaccharide (R04606, EC 2.4.1.182). Catalysed by lipid-A-disaccharide synthase: lpxB (OZ911_05655).
6. Lipid A disaccharide => 2,3,2'3'-Tetrakis(3-hydroxytetradecanoyl)-D-glucosaminyl-1,6-beta-D-glucosamine 1,4'-bisphosphate. ATP + Lipid A disaccharide <=> ADP + 2,3,2'3'-Tetrakis(3-hydroxytetradecanoyl)-D-glucosaminyl-1,6-beta-D-glucosamine 1,4'-bisphosphate (R04657, EC 2.7.1.130). Catalysed by tetraacyldisaccharide 4'-kinase: lpxK (OZ911_07185).
7. 2,3,2'3'-Tetrakis(3-hydroxytetradecanoyl)-D-glucosaminyl-1,6-beta-D-glucosamine 1,4'-bisphosphate => 3-Deoxy-D-manno-octulosonyl-lipid IV(A). 2,3,2'3'-Tetrakis(3-hydroxytetradecanoyl)-D-glucosaminyl-1,6-beta-D-glucosamine 1,4'-bisphosphate + CMP-3-deoxy-D-manno-octulosonate <=> 3-Deoxy-D-manno-octulosonyl-lipid IV(A) + CMP (R04658, EC 2.4.99.12). Catalysed by 3-deoxy-D-manno-octulosonic-acid transferase: waaA (OZ911_26275).
8. 3-Deoxy-D-manno-octulosonyl-lipid IV(A) => KDO2-lipid IVA. 3-Deoxy-D-manno-octulosonyl-lipid IV(A) + CMP-3-deoxy-D-manno-octulosonate <=> KDO2-lipid IVA + CMP (R05074, EC 2.4.99.13). Catalysed by 3-deoxy-D-manno-octulosonic-acid transferase: waaA.
9. KDO2-lipid IVA => Lauroyl-KDO2-lipid IV(A). Dodecanoyl-[acyl-carrier protein] + KDO2-lipid IVA <=> Lauroyl-KDO2-lipid IV(A) + Acyl-carrier protein (R05146, EC 2.3.1.241). Catalysed by Kdo2-lipid IVA lauroyltransferase/acyltransferase: OZ911_00290, OZ911_06265.
10. Lauroyl-KDO2-lipid IV(A) => KDO2-lipid A. Reaction R05075. No gene is listed for this step.

Further reactions:
- 1-Dephospho-KDO2-lipid A => 1-PEtN-KDO2-lipid A. Phosphatidylethanolamine + 1-Dephospho-KDO2-lipid A <=> Diacylglycerol + 1-PEtN-KDO2-lipid A (R12202, EC 2.7.8.43). Catalysed by lipid A ethanolaminephosphotransferase: OZ911_00085, OZ911_21740.
- Lipid IVB => Deacyl-lipid IVB. Lipid IVB + H2O <=> Deacyl-lipid IVB + (R)-3-Hydroxymyristic acid (R12198, EC 3.1.1.-). Catalysed by lipid A 3-O-deacylase: OZ911_03805, OZ911_14980.
- 2,3,2'3'-Tetrakis(3-hydroxytetradecanoyl)-D-glucosaminyl-1,6-beta-D-glucosamine 1,4'-bisphosphate => Deacyl-lipid IVA. 2,3,2'3'-Tetrakis(3-hydroxytetradecanoyl)-D-glucosaminyl-1,6-beta-D-glucosamine 1,4'-bisphosphate + H2O <=> Deacyl-lipid IVA + (R)-3-Hydroxymyristic acid (R12199, EC 3.1.1.-). Catalysed by lipid A 3-O-deacylase: OZ911_03805, OZ911_14980.
- KDO2-lipid A => KDO2-lipid A 1-(2-aminoethyl diphosphate). Phosphatidylethanolamine + KDO2-lipid A <=> Diacylglycerol + KDO2-lipid A 1-(2-aminoethyl diphosphate) (R11555, EC 2.7.8.43). Catalysed by lipid A ethanolaminephosphotransferase: OZ911_00085, OZ911_21740.
- KDO2-lipid A 1-(2-aminoethyl diphosphate) => KDO2-lipid A 1,4'-bis(2-aminoethyl diphosphate). Phosphatidylethanolamine + KDO2-lipid A 1-(2-aminoethyl diphosphate) <=> Diacylglycerol + KDO2-lipid A 1,4'-bis(2-aminoethyl diphosphate) (R11557, EC 2.7.8.43). Catalysed by lipid A ethanolaminephosphotransferase: OZ911_00085, OZ911_21740.
- KDO2-lipid A => (S)-2-Hydroxymyristate-modified lipid A. KDO2-lipid A + 2-Oxoglutarate + Oxygen <=> (S)-2-Hydroxymyristate-modified lipid A + Succinate + CO2 (R12210, EC 1.14.11.-). Catalysed by beta-hydroxylase: lpxO (OZ911_10295), OZ911_21620.
- Octadecanoyl-[acyl-carrier protein] + H. pylori KDO2-lipid IVA <=> Stearoyl-KDO2-lipid IVA + Acyl-carrier protein (R12193, EC 2.3.1.-). Catalysed by Kdo2-lipid IVA lauroyltransferase/acyltransferase: OZ911_00290, OZ911_06265.
- 3-Deoxy-D-manno-octulosonyl-lipid IV(A) + CMP-3-deoxy-D-manno-octulosonate <=> Di[3-deoxy-D-manno-octulosonyl]-lipid IV(A) + CMP (R06285, EC 2.4.99.13). Catalysed by 3-deoxy-D-manno-octulosonic-acid transferase: waaA.

Other genes on the map:
- waaC (OZ911_01830): (GenBank) lipopolysaccharide heptosyltransferase I [K02841; EC 2.4.99.23]
- waaF (OZ911_01825): (GenBank) lipopolysaccharide heptosyltransferase II [K02843; EC 2.4.99.24]
- rfaP (OZ911_01840): (GenBank) lipopolysaccharide core heptose(I) kinase RfaP [K02848; EC 2.7.1.235]
- OZ911_10715: phosphoethanolamine transferase CptA [K19353; EC 2.7.8.-]
- OZ911_01835: glycosyltransferase family 4 protein [K02844; EC 2.4.1.-]
